# NCAN
Organism: Sus scrofa

Receptors in cell-cell communication lists:
CNTN2: listed by ConnectomeDB2025; inferred from the human pair; PMID 8663515
L1CAM: listed by ConnectomeDB2025; inferred from the human pair; PMID 10934197
NCAM1: listed by ConnectomeDB2025; inferred from the human pair; PMID 29670169, 7513709
NRCAM: listed by ConnectomeDB2025; inferred from the human pair; PMID 7513709